ADP-L-glycero-beta-D-manno-heptose biosynthesis in Acidithiobacillus caldus SM-1

Class: Nucleotide-sugar biosynthesis. Proteins placed by automatic annotation (unreviewed entries).

Sub-pathway: ADP-L-glycero-beta-D-manno-heptose from D-glycero-beta-D-manno-heptose 7-phosphate
Step 4 of 4: ADP-glyceromanno-heptose 6-epimerase (EC 5.1.3.20). Genes: hldD (Atc_1647, F9ZQZ0)
  ADP-D-glycero-beta-D-manno-heptose = ADP-L-glycero-beta-D-manno-heptose [RHEA:17577]
